Growth and developmental processes

Organism: Cannabis sativa subsp. indica
Source: Plant Reactome R-CSK-9030769; GO: developmental process (GO:0032502)

Inferred computationally, by protein orthology, from the curated rice pathway; names of forms and residue numbers follow that pathway's proteins.

Sub-pathways:
- Reproductive structure development
- Vegetative structure development

Participating genes (sub-pathways included) (154): PK00087.1, PK00143.1, PK00207.1, PK00238.1, PK00417.1, PK00704.1, PK01025.1, PK01125.1, PK01253.1, PK01427.1, PK01460.1, PK01732.1, PK01844.1, PK01959.1, PK02322.1, PK02341.1, PK02364.1, PK02479.1, PK02590.1, PK02748.1, PK02899.1, PK03134.1, PK03500.1, PK03565.1, PK03600.1, PK03930.1, PK04489.1, PK04591.1, PK04684.1, PK04860.1, PK04994.1, PK05026.1, PK05166.1, PK05555.1, PK05633.1, PK05681.1, PK05727.1, PK05965.1, PK06084.1, PK06587.1, PK07078.1, PK07681.1, PK07795.1, PK08439.1, PK08670.1, PK09382.1, PK09466.1, PK09848.1, PK10120.1, PK10175.1, PK10393.1, PK10419.1, PK11300.1, PK11395.1, PK11413.1, PK11649.1, PK11686.1, PK11709.1, PK11991.1, PK12006.1, PK12073.1, PK12181.1, PK12273.1, PK12404.1, PK12669.1, PK13035.1, PK13064.1, PK13238.1, PK13254.1, PK13355.1, PK13967.1, PK14173.1, PK14243.1, PK14277.1, PK14354.1, PK14355.1, PK14577.1, PK14766.1, PK15127.1, PK15161.1, PK15174.1, PK15311.1, PK15319.1, PK15565.1, PK15717.1, PK15904.1, PK16033.1, PK16180.1, PK16225.1, PK16254.1, PK16404.1, PK16652.1, PK16758.1, PK16764.1, PK16932.1, PK16974.1, PK17007.1, PK17360.1, PK17611.1, PK17790.1, PK18169.1, PK18282.1, PK18288.1, PK18295.1, PK18312.1, PK18514.1, PK18828.1, PK18842.1, PK19292.1, PK19328.1, PK19500.1, PK19698.1, PK19720.1, PK19741.1, PK20139.1, PK20385.1, PK20389.1, PK20553.1, PK20721.1, PK20778.1, PK20802.1, PK20924.1, PK21132.1, PK21235.1, PK21648.1, PK21815.1, PK22763.1, PK23067.1, PK23803.1, PK23863.1, PK24083.1, PK24473.1, PK24532.1, PK24648.1, PK24734.1, PK25003.1, PK25792.1, PK26026.1, PK26116.1, PK26256.1, PK26288.1, PK26305.1, PK26526.1, PK27138.1, PK27290.1, PK27347.1, PK27382.1, PK27762.1, PK27862.1, PK28057.1, PK28613.1, PK28719.1, PK28758.1, PK29837.1